Long-chain specific acyl-CoA dehydrogenase, mitochondrial (Acadl, UniProt P15650)

Organism: Rattus norvegicus
EC: 1.3.8.8
Copies in the complex: 4

Reactions catalysed
Hexanoyl-CoA + electron-transfer flavoprotein => (2E)-Hexenoyl-CoA + Reduced electron-transfer flavoprotein
Butyryl-CoA + electron-transfer flavoprotein <=> Crotonoyl-CoA + Reduced electron-transfer flavoprotein
Palmityl-CoA + electron-transfer flavoprotein => (2E)-Hexadecenoyl-CoA + Reduced electron-transfer flavoprotein
Tetradecanoyl-CoA  + electron-transfer flavoprotein => (2E)-Tetradecenoyl-CoA + Reduced electron-transfer flavoprotein
Lauroyl-CoA + electron-transfer flavoprotein => (2E)-Tetradecenoyl-CoA + Reduced electron-transfer flavoprotein
Decanoyl-CoA + electron-transfer flavoprotein => (2E)-Decenoyl-CoA + Reduced electron-transfer flavoprotein
Octanoyl-CoA + electron-transfer flavoprotein => (2E)-Octenoyl-CoA + Reduced electron-transfer flavoprotein
Lauroyl-CoA + electron-transfer flavoprotein => (2E)-Dodecenoyl-CoA + Reduced electron-transfer flavoprotein
Stearoyl-CoA + electron-transfer flavoprotein => (2E)-Octadecenoyl-CoA + Reduced electron-transfer flavoprotein